Path2Models BMID000000141043: Polyketide sugar unit biosynthesis
Organism: Pantoea vagans (strain C9-1)
4 reactions and 4 genes.
The model assigns no subsystems; reactions are grouped by the KEGG pathway of their KEGG reaction, so a group may be only a fragment of its pathway. Arrows are two-way because the pipeline did not curate directions.

1. dTDP-6-deoxy-L-talose:NADP+ 4-oxidoreductase, EC 1.1.1.133, 1.1.1.134
   H(+) + dTDP-4-dehydro-6-deoxy-L-mannose(2-) + NADPH <=> NADP(+) + dTDP-6-deoxy-beta-L-mannose  (intracellular)
   Genes: Pvag_1970

2. dTDP-4-dehydro-6-deoxy-D-glucose 3,5-epimerase, EC 5.1.3.13
   dTDP-4-dehydro-6-deoxy-L-mannose(2-) <=> dTDP-4-dehydro-6-deoxy-alpha-D-glucose  (intracellular)
   Genes: Pvag_1968

3. dTDPglucose 4,6-hydro-lyase, EC 4.2.1.46
   H2O + dTDP-4-dehydro-6-deoxy-alpha-D-glucose <=> dTDP-alpha-D-glucose  (intracellular)
   Genes: Pvag_1971

4. dTTP:alpha-D-glucose-1-phosphate thymidylyltransferase, EC 2.7.7.24, 2.7.7.33
   H(+) + diphosphate(3-) + dTDP-alpha-D-glucose <=> H(+) + dTTP(3-) + alpha-D-glucose 1-phosphate(2-)  (intracellular)
   Genes: Pvag_1969

Genes: Pvag_1970, Pvag_1968, Pvag_1971, Pvag_1969